Mycolic acid biosynthesis in Blastococcus saxobsidens

Class: Lipid metabolism. Proteins placed by automatic annotation (unreviewed entries).

Member: enoyl-[acyl-carrier-protein] reductase (NADH) (EC 1.3.1.9). Genes: BKA19_1738 (A0A4Q7Y7S5)
  a 2,3-saturated acyl-[ACP] + NAD(+) = a (2E)-enoyl-[ACP] + NADH + H(+) [RHEA:10240]
